One subsystem of AGORA2 Anaerostipes sp 3 2 56FAA, a genome-scale metabolic model of Anaerostipes sp 3 2 56FAA, version 2.01: 13 reactions and 8 genes.

- Glyceraldehyde 3-phosphate + H+ + Pyruvate → CO2 + 1-deoxy-D-xylulose 5-phosphate in the cytosol. 1-deoxy-D-xylulose 5-phosphate synthase (EC 4.1.3.37), encoded by 665937.3.1511.peg. MetaNetX MNXR55306.
- 1-deoxy-D-xylulose 5-phosphate + H+ + NADPH ⇌ 2-C-methyl-D-erythritol 4-phosphate + NADP+ in the cytosol. 1-deoxy-D-xylulose reductoisomerase, reversible (EC 1.1.1.267), encoded by 665937.3.peg.1254. MetaNetX MNXR1818.
- 2-C-methyl-D-erythritol 4-phosphate + CTP + H+ → 4-(cytidine 5-diphospho)-2-C-methyl-D-erythritol + Diphosphate in the cytosol. 2-C-methyl-D-erythritol 4-phosphate cytidylyltransferase (EC 2.7.7.60), encoded by 665937.3.peg.1701. MetaNetX MNXR69431.
- 4-(cytidine 5-diphospho)-2-C-methyl-D-erythritol + ATP → 2-phospho-4-(cytidine 5-diphospho)-2-C-methyl-D-erythritol + ADP + H+ in the cytosol. 4-(cytidine 5-diphospho)-2-C-methyl-D-erythritol kinase (EC 2.7.1.148), encoded by 665937.3.peg.2125. MetaNetX MNXR1102.
- 2-phospho-4-(cytidine 5-diphospho)-2-C-methyl-D-erythritol → 2-C-methyl-D-erythritol 2,4-cyclodiphosphate + CMP in the cytosol. 2-C-methyl-D-erythritol 2,4-cyclodiphosphate synthase (EC 4.6.1.12), encoded by 665937.3.peg.42. MetaNetX MNXR3474.
- 2-C-methyl-D-erythritol 2,4-cyclodiphosphate + NADH → 1-hydroxy-2-methyl-2-(E)-butenyl 4-diphosphate + H2O + NAD+ in the cytosol. 2C-methyl-D-erythritol 2,4 cyclodiphosphate dehydratase (EC 1.17.7.1), encoded by 665937.3.peg.1252. MetaNetX MNXR55700.
- 1-hydroxy-2-methyl-2-(E)-butenyl 4-diphosphate + H+ + NADH → Dimethylallyl diphosphate + H2O + NAD+ in the cytosol. 1-hydroxy-2-methyl-2-(E)-butenyl 4-diphosphate reductase (dmpp) (EC 1.17.1.2), encoded by 665937.3.peg.690. MetaNetX MNXR68731.
- 1-hydroxy-2-methyl-2-(E)-butenyl 4-diphosphate + H+ + NADPH ⇌ Dimethylallyl diphosphate + H2O + NADP+ in the cytosol. 4-hydroxy-3-methylbut-2-enyl diphosphate reductase (NADP), reversible (EC 1.17.1.2), encoded by 665937.3.peg.690. MetaNetX MNXR71767.
- 1-hydroxy-2-methyl-2-(E)-butenyl 4-diphosphate + H+ + NADH → H2O + Isopentenyl diphosphate + NAD+ in the cytosol. 1-hydroxy-2-methyl-2-(E)-butenyl 4-diphosphate reductase (ipdp) (EC 1.17.1.2), encoded by 665937.3.peg.690. MetaNetX MNXR55660.
- 2-trans,6-trans,10-trans-geranylgeranyl diphosphate(3-) + Isopentenyl diphosphate → all-trans-Pentaprenyl diphosphate + Diphosphate in the cytosol. geranylgeranyltranstransferase (EC 2.5.1.81), encoded by 665937.3.peg.134. MetaNetX MNXR71442.
- Isopentenyl diphosphate + all-trans-Pentaprenyl diphosphate → all-trans-Hexaprenyl diphosphate + Diphosphate in the cytosol. trans-pentaprenyltranstransferase (EC 2.5.1.90), encoded by 665937.3.peg.134. MetaNetX MNXR74519.
- all-trans-Hexaprenyl diphosphate + Isopentenyl diphosphate → all-trans-Heptaprenyl diphosphate + Diphosphate in the cytosol. trans-hexaprenyltranstransferase (EC 2.5.1.30), encoded by 665937.3.peg.134. MetaNetX MNXR69238.
- 1-hydroxy-2-methyl-2-(E)-butenyl 4-diphosphate + H+ + NADPH → H2O + Isopentenyl diphosphate + NADP+ in the cytosol. isopentenyl-diphosphateNAD(P)+ oxidoreductase (EC 1.17.1.2), encoded by 665937.3.peg.690. MetaNetX MNXR57060.

Subsystem: Terpenoid backbone biosynthesis